MapMan bin: Nucleotide metabolism > purines > catabolism > NSH1-NSH2 nucleoside hydrolase heterodimer > component NSH2
Species: Avicennia marina
Database: MapMan bin assignment (PLAZA 5.0)
Identifier: 6.1.5.3.2
Parent bin: Nucleotide metabolism > purines > catabolism > NSH1-NSH2 nucleoside hydrolase heterodimer

Genes assigned to this bin (1):
- MSTRG.24548
